# Predicted complex DHRS2-RABL6
Organism: Homo sapiens
Complex Portal accession: CPX-25104

Components:
DHRS2 (Dehydrogenase/reductase SDR family member 2, mitochondrial, UniProt Q13268)
RABL6 (Rab-like protein 6, UniProt Q3YEC7)

hu.MAP: huMAP3_06632.1
Evidence: machine learning method evidence used in automatic assertion (ECO:0008004)